Organism: Micropruina glycogenica, genome GCF_900289045.1 (Actinomycetota); 1 of 46 orthologous groups of one pathway present.

- Csa3, CRISPR-associated protein Csa3, CARF domain (COG3415): MPLG2_RS02255 (WP_105184737.1, 354 aa), MPLG2_RS04330 (WP_158680870.1, 327 aa), MPLG2_RS09170 (WP_105187579.1, 360 aa)
Not found in this genome: Cas3 (COG1203), Csm5 (COG1332), Cmr4 (COG1336), Csm3 (COG1337), Cas2 (COG1343), Cas10 (COG1353), Cmr1 (COG1367), Csm2 (COG1421), Cas4 (COG1468), Csx1 (COG1517), Cas1 (COG1518), Csm4 (COG1567), Cas6 (COG1583), Cmr6 (COG1604), Cas5 (COG1688), Cmr3 (COG1769), Cas7 (COG1857), Cas3 (COG2254), Cmr5 (COG3337), Cas9 (COG3513), Cas7 (COG3649), Csm6 (COG4006), Cas4 (COG4343), Cas6a (COG5551), Cas10d (COG5930), Cas12a (COG5931), Cas3f (COG5932), Cas5f (COG5933), Cas6e (COG5934), Cas6f (COG5935), Cas7f (COG5936), Cas8a4 (COG5937), Cas8b1 (COG5938), Cas8b2 (COG5939), Cas8b3 (COG5940), Cas8c (COG5941), Cas8e (COG5942), Cas8f (COG5943), Cas8g1 (COG5944), Csb1gr7 (COG5945), Csb5gr5 (COG5946), Csc1gr5 (COG5947), Csc2gr7 (COG5948), Cse2gr11 (COG5949), Csx10gr5 (COG5950)

Pathway or system: CRISPR-Cas system.
